DTTP biosynthesis in Mycolicibacterium psychrotolerans

Class: Pyrimidine metabolism. Proteins placed by automatic annotation (unreviewed entries).

Member: thymidylate synthase (FAD) (EC 2.1.1.148). Genes: thyX (MPSYJ_42990, A0A7I7MF81)
  dUMP + (6R)-5,10-methylene-5,6,7,8-tetrahydrofolate + NADPH + H(+) = dTMP + (6S)-5,6,7,8-tetrahydrofolate + NADP(+) [RHEA:29043]
